ABF3 targets
Arabidopsis thaliana, PlantRegMap

Transcription factor gene: AT4G34000

Targets with a motif in open or footprinted chromatin (455):
TMAC2, AT2G42940, AT2G38820, OTLD1, FBH3, AT5G03285, AT1G48830, CYCP2;1, MTM1, CAX7, PUB29, AT3G46450, NFU1, AT1G78995, RHF2A, AT5G58930, AT1G28395, AT4G33980, ERF11, NUDX19, AT5G52070, AT1G11020, SIP3, BCAT3, YSL6,
EXO70H4, GPAT7, AT3G59052, SLK2, AT2G45300, RNEE/G, AT3G58180, AT2G46787, AT3G53670, AT1G23070, AT1G75770, BEH2, AIB, PDIL1-3, AT4G00700, RPL23AA, AT5G61830, DDL, NUDX14, POR C, TRFL5, AT4G16380, UGP1, ERD9, FEI2,
AT2G44970, ASN1, EMB3126, AT3G56360, AT1G67365, TOZ, AT4G01865, AT1G69470, AT3G18350, HVA22B, PEI1, AT5G53570, AT2G46170, TIFY10B, PUB24, GBF1, DIP2, AT4G26910, AT2G20250, AT1G05440, COL5, AT4G14900, AT5G59960, AT2G37478, AT5G10745,
AT3G54804, BAM1, CSY3, AtS40-3, ASG1, NAC019, AT1G15590, SWN, AT3G57680, AT3G10250, RKP, IAA5, AT1G16290, GBF2, CCA1, AT5G22730, AT1G69460, GolS1, AT1G48953, AT1G73480, AT4G25670, G2484-1, AT5G01850, AT5G54970, AT4G26770,
ERD10, AT1G21790, AT1G67856, AT5G55070, DFB, AT1G52347, SDS, ARPC3, SSP4, NF-YC2, AT3G52955, AT1G04560, HB17, HMGB4, BOA, AT2G17350, VPS35A, DREB2B, AT3G53370, MYB77, AAPT1, AT2G42920, AT1G07985, FEI1, AT2G46000,
TUA6, HRB1, NTMC2T6.2, PI4K GAMMA 4, TET4, PSY1, AT1G77800, AT3G49601, AT3G55780, PSAE-2, ATOEP16-2, AT2G40860, VRN5, KUP5, WIP1, AT4G30240, AT4G18520, SCL8, SNF7.1, ROC1, PSB27, AT2G21780, AT5G28262, AT1G30640, UPL4,
AT1G60200, PID, AT4G30970, AT4G17560, AT1G22600, CYP97B3, SPD1, PHS2, RD20, AT1G77680, CH1, AT2G31130, GATA1, AT5G04920, RAP2.6, AT3G22970, AT4G22320, AT2G39260, TIR1, AT1G68110, AT3G11770, bZIP5, SEC, ABCG7, AT2G37240,
CSLG2, TUA2, AT1G75060, CHR4, TPR15, SUC1, UGT73B5, SCAMP2, AT5G26680, AT5G66800, AT2G04100, ICK1, AT4G14730, PAO3, AT4G01280, PSB29, GLYI7, AT2G37480, AT5G61820, PRR9, SAUR36, AT1G26761, PRR7, AT5G42440, AT4G13245,
LPPgamma, AT5G62710, AT3G59765, RPT1A, IMPA-9, BZIP28, OEP6, CRY3, AT5G11620, AT5G08050, AT5G10740, SAMDC, PQL3, PUMP1, AT5G53710, AT4G25672, AT1G30630, SEP1, AT3G50380, HCF136, AT2G42975, MIR156b, AT4G19550, AT4G18530, AT2G38544,
AT4G33540, AT3G51450, S6K2, AT1G19140, MTP11, AT2G45910, AT4G34480, AOX1A, AT4G09500, AT3G18210, NF-YC10, ZAT6, CRR21, AT1G15740, AT3G12012, AT2G17360, AT1G65690, NAC3, TOM5, GEX2, PP2CG1, SQP2, AT3G48070, CYCT1;2, AT4G11985,
AT5G64710, AFP2, AT1G67590, FBW2, AT5G10070, PIRL9, AT3G02468, AT2G46930, PAP18, VHA-E3, AT3G15534, ACT12, AT1G19490, AT5G58160, PYL2, AT1G56165, AT5G04885, PHR1, AT1G34630, NAC102, UVI4-LIKE, DAN1, AT5G48655, AT3G57540, AT1G64618,
CIPK15, WRKY12, AT1G31410, AT5G57310, PEX22, HDA08, AT2G40120, NOXY2, GAUT7, PDH-E1 BETA, GolS2, AT1G04540, SAMTL, AT5G11700, AT2G32415, ARP8, AT3G56370, AT4G01860, AT2G38905, MIOX1, AT1G69480, AT3G52220, AMSH2, AT5G47180, AT1G02660,
AT2G43945, AT1G23110, AT4G21060, AT1G20180, ABCC14, SFH12, MIR168a, TET3, AT3G26000, AT5G40340, AT5G07810, AT1G02700, AT1G76440, AT1G30260, RHL2, AT3G22670, AT1G49610, PFA-DSP3, AT3G52230, AT4G21020, cPT1, XTH7, JAZ1, G3Pp4, TUA4,
AT4G33080, ERCC1, MAP65-2, AT3G18215, AT2G01920, RGP2, CRT1b, AT1G11010, AT3G22968, AT2G38610, KAB1, AT1G26690, BMY3, AT4G16155, NYC1, AT5G43830, AT3G06760, AT5G14370, CBF1, EXO70H3, GSTU9, AT5G51740, PP2-A13, AT5G56990, RLP29,
AGP2, AT5G08680, AT3G12010, AT1G29785, SKP2A, AT3G21600, AT1G19000, AT1G48840, AT2G21130, AT5G57785, AT3G11415, MIPS1, AT1G10590, AT5G55670, GAPCP-2, MYB12, SP1L4, CYSA, PRIN2, HIS1-3, emb1692, AT3G63480, AT3G15640, AT1G01240, AT5G54300,
AT5G63700, BUB3.1, AT2G35680, SAG20, AT2G46640, PUB26, AT4G16146, SUC2, AT5G06980, AT3G58450, Hrd1B, AT5G10080, AT4G12130, AT4G03200, IRX14, TIFY7, BS14A, ADK, LSF1, AT3G60690, AT1G67360, AT1G19860, BZIP60, HHP2, AT5G48610,
AT5G66053, Cpn60beta3, BI1, AT1G50000, AT3G15357, PDC2, AT4G17940, AT3G48510, WRKY7, AT4G15140, ABI5, AT5G15570, SDF2, Lhca6, RDM1, AT5G49152, AT3G48800, AOR, AT1G05340, AT5G16090, AT3G48810, AT2G47350, AT2G42950, AT3G53668, AT4G09432,
AT2G21510, EIF4B1, ATAF1, SKIP1, AFP3, SKIP2, CAMBP25, VTI1B, AT3G58060, AT3G62260, FER4, PDS1, CLPB3, AT1G23120, PRA1.A2, AT2G18240, AT1G72820, AT1G12130, AT1G23750, TDP1, NAD-ME2, STZ, CBF4, ITPK1, AT1G74840,
TH1, GBF3, AT2G39270, AT2G38660, AT5G63380
